IMP biosynthesis via de novo pathway in Bizionia paragorgiae

Class: Purine metabolism. Proteins placed by automatic annotation (unreviewed entries).

Sub-pathway: IMP from 5-formamido-1-(5-phospho-D-ribosyl)imidazole-4-carboxamide
Step 1 of 1: IMP cyclohydrolase (EC 3.5.4.10); phosphoribosylaminoimidazolecarboxamide formyltransferase (EC 2.1.2.3). Genes: purH (SAMN04487990_10312, A0A1H3WE32)
  IMP + H2O = 5-formamido-1-(5-phospho-D-ribosyl)imidazole-4-carboxamide [RHEA:18445]
  (6R)-10-formyltetrahydrofolate + 5-amino-1-(5-phospho-beta-D-ribosyl)imidazole-4-carboxamide = 5-formamido-1-(5-phospho-D-ribosyl)imidazole-4-carboxamide + (6S)-5,6,7,8-tetrahydrofolate [RHEA:22192]

Sub-pathway: N(1)-(5-phospho-D-ribosyl)glycinamide from 5-phospho-alpha-D-ribose 1-diphosphate
Step 2 of 2: phosphoribosylamine--glycine ligase (EC 6.3.4.13). Genes: purD (SAMN04487990_102165, A0A1H3W119)
  5-phospho-beta-D-ribosylamine + glycine + ATP = N(1)-(5-phospho-beta-D-ribosyl)glycinamide + ADP + phosphate + H(+) [RHEA:17453]

Sub-pathway: N(2)-formyl-N(1)-(5-phospho-D-ribosyl)glycinamide from N(1)-(5-phospho-D-ribosyl)glycinamide (10-formyl THF route)
Step 1 of 1: phosphoribosylglycinamide formyltransferase 1 (EC 2.1.2.2). Genes: purN (SAMN04487990_11910, A0A1H4CBL7)
  N(1)-(5-phospho-beta-D-ribosyl)glycinamide + (6R)-10-formyltetrahydrofolate = N(2)-formyl-N(1)-(5-phospho-beta-D-ribosyl)glycinamide + (6S)-5,6,7,8-tetrahydrofolate + H(+) [RHEA:15053]

Sub-pathway: 5-amino-1-(5-phospho-D-ribosyl)imidazole from N(2)-formyl-N(1)-(5-phospho-D-ribosyl)glycinamide
Step 1 of 2: phosphoribosylformylglycinamidine synthase (EC 6.3.5.3). Genes: purL (SAMN04487990_10672, A0A1H3Y8K3)
  N(2)-formyl-N(1)-(5-phospho-beta-D-ribosyl)glycinamide + L-glutamine + ATP + H2O = 2-formamido-N(1)-(5-O-phospho-beta-D-ribosyl)acetamidine + L-glutamate + ADP + phosphate + H(+) [RHEA:17129]
Step 2 of 2: phosphoribosylformylglycinamidine cyclo-ligase (EC 6.3.3.1). Genes: SAMN04487990_101197 (A0A1H3VKH7)
  2-formamido-N(1)-(5-O-phospho-beta-D-ribosyl)acetamidine + ATP = 5-amino-1-(5-phospho-beta-D-ribosyl)imidazole + ADP + phosphate + H(+) [RHEA:23032]

Sub-pathway: 5-amino-1-(5-phospho-D-ribosyl)imidazole-4-carboxylate from 5-amino-1-(5-phospho-D-ribosyl)imidazole (N5-CAIR route)
Step 1 of 2: 5-(carboxyamino)imidazole ribonucleotide synthase (EC 6.3.4.18). Genes: purK (SAMN04487990_10986, A0A1H3ZVC1)
  5-amino-1-(5-phospho-beta-D-ribosyl)imidazole + hydrogencarbonate + ATP = 5-carboxyamino-1-(5-phospho-D-ribosyl)imidazole + ADP + phosphate + 2 H(+) [RHEA:19317]
Step 2 of 2: 5-(carboxyamino)imidazole ribonucleotide mutase (EC 5.4.99.18). Genes: purE (SAMN04487990_10987, A0A1H3ZWH1)
  5-carboxyamino-1-(5-phospho-D-ribosyl)imidazole + H(+) = 5-amino-1-(5-phospho-D-ribosyl)imidazole-4-carboxylate [RHEA:13193]

Sub-pathway: 5-amino-1-(5-phospho-D-ribosyl)imidazole-4-carboxamide from 5-amino-1-(5-phospho-D-ribosyl)imidazole-4-carboxylate
Step 1 of 2: phosphoribosylaminoimidazolesuccinocarboxamide synthase (EC 6.3.2.6). Genes: purC (SAMN04487990_10594, A0A1H3XN04)
  5-amino-1-(5-phospho-D-ribosyl)imidazole-4-carboxylate + L-aspartate + ATP = (2S)-2-[5-amino-1-(5-phospho-beta-D-ribosyl)imidazole-4-carboxamido]succinate + ADP + phosphate + 2 H(+) [RHEA:22628]
Step 2 of 2: adenylosuccinate lyase (EC 4.3.2.2). Genes: SAMN04487990_106110 (A0A1H3Y9S1)
  (2S)-2-[5-amino-1-(5-phospho-beta-D-ribosyl)imidazole-4-carboxamido]succinate = 5-amino-1-(5-phospho-beta-D-ribosyl)imidazole-4-carboxamide + fumarate [RHEA:23920]
  N(6)-(1,2-dicarboxyethyl)-AMP = fumarate + AMP [RHEA:16853]
